A KEGG organism pathway
Organism: Myotis yumanensis (Yuma myotis) (Eukaryotes > Animals > Mammals > Chiroptera)
The steps and any description are KEGG's general ones. This genome's genes are matched to them by orthology.

Interactions and regulation (reference wiring, genes placed by orthology):
  HRAS activates BRAF/RAF1.
  BRAF/RAF1 activates MAP2K1/MAP2K2 by phosphorylation.
  MAP2K1/MAP2K2 activates MAPK1/MAPK3 by phosphorylation.
  MAPK1/MAPK3 activates RPS6KA5/139009544 [RPS6KA5] by phosphorylation.
  FGFR3 acts indirectly on HRAS/KRAS/NRAS.
  HRAS/KRAS/NRAS activates BRAF/RAF1.
  RASSF1 has lost its interaction with HRAS/KRAS/NRAS.
  DAPK3/DAPK2/DAPK1 has lost its interaction with MAPK1/MAPK3.
  139021300 [CDKN2A] has lost its interaction with MDM2.
  MDM2 inhibits TP53.
  CDKN1A has lost its interaction with the complex of CDK4 + CCND1.
  The complex of CDK4 + CCND1 phosphorylates RB1.
  139021300 [CDKN2A] has lost its interaction with the complex of CDK4 + CCND1.
  E2F1/E2F2/E2F3 dissociates from RB1.
  EGF activates ERBB2 and EGFR.

Genes:
  TYMP (139007693): thymidine phosphorylase [K00758; EC 2.4.2.4]
  MMP1 (139018256): matrix metalloproteinase-1 (interstitial collagenase) [K01388; EC 3.4.24.7]
  MMP2 (138996935): matrix metalloproteinase-2 (gelatinase A) [K01398; EC 3.4.24.24]
  CDK4 (139006971): cyclin-dependent kinase 4 [K02089; EC 2.7.11.22]
  HRAS (139018599): (RefSeq) GTPase HRas isoform X1 [K02833]
  EGF (138992192): epidermal growth factor [K04357]
  EGFR (139016584): epidermal growth factor receptor [K04361; EC 2.7.10.1]
  BRAF (139016258): B-Raf proto-oncogene serine/threonine-protein kinase [K04365; EC 2.7.11.1]
  RAF1 (139022440): RAF proto-oncogene serine/threonine-protein kinase [K04366; EC 2.7.11.1]
  MAP2K1 (139013923): mitogen-activated protein kinase kinase 1 [K04368; EC 2.7.12.2]
  MAP2K2 (139010841): mitogen-activated protein kinase kinase 2 [K04369; EC 2.7.12.2]
  MAPK1 (138997965): mitogen-activated protein kinase 1/3 [K04371; EC 2.7.11.24]
  MAPK3 (139009286): mitogen-activated protein kinase 1/3 [K04371; EC 2.7.11.24]
  MYC (138993188): Myc proto-oncogene protein [K04377]
  139009544: ribosomal protein S6 kinase alpha-5 [K04445; EC 2.7.11.1]
  RPS6KA5 (139010428): ribosomal protein S6 kinase alpha-5 [K04445; EC 2.7.11.1]
  TP53 (138994016): tumor protein p53 [K04451]
  CCND1 (139018840): G1/S-specific cyclin-D1 [K04503]
  ERBB2 (138994326): receptor tyrosine-protein kinase erbB-2 [K05083; EC 2.7.10.1]
  FGFR3 (138998386): fibroblast growth factor receptor 3 [K05094; EC 2.7.10.1]
  VEGFA (139012479): (RefSeq) vascular endothelial growth factor A, long form [K05448]
  CDH1 (138997071): (RefSeq) cadherin-1 [K05689]
  SRC (139013872): (RefSeq) proto-oncogene tyrosine-protein kinase Src isoform X1 [K05704; EC 2.7.10.2]
  RB1 (139006626): retinoblastoma-associated protein [K06618]
  E2F3 (139003592): transcription factor E2F3 [K06620]
  139021300: cyclin-dependent kinase inhibitor 2A [K06621]
  CDKN1A (139012562): cyclin-dependent kinase inhibitor 1A [K06625]
  MDM2 (139006927): (RefSeq) E3 ubiquitin-protein ligase Mdm2 [K06643; EC 2.3.2.27]
  KRAS (139007267): (RefSeq) GTPase KRas isoform X1 [K07827]
  NRAS (138995405): (RefSeq) GTPase NRas [K07828]
  HBEGF (139010419): (RefSeq) proheparin-binding EGF-like growth factor isoform X1 [K08523]
  DAPK3 (139010837): death-associated protein kinase [K08803; EC 2.7.11.1]
  DAPK2 (139014251): death-associated protein kinase [K08803; EC 2.7.11.1]
  DAPK1 (139021138): death-associated protein kinase [K08803; EC 2.7.11.1]
  E2F2 (139002986): transcription factor E2F2 [K09389]
  RASSF1 (138992486): Ras association domain-containing protein 1 [K09850]
  CXCL8 (139006904): (RefSeq) interleukin-8 [K10030]
  THBS1 (139017170): (RefSeq) thrombospondin-1 [K16857]
  E2F1 (139013817): transcription factor E2F1 [K17454]
  UPK3A (139005814): uroplakin-3a [K19520]

This pathway is Bladder cancer - Myotis yumanensis (Yuma myotis).
KEGG pathway myum05219
Class: Human Diseases > Cancer: specific types
